Organism: Parolsenella catena. Proteins placed by automatic annotation (unreviewed entries).

Sub-pathway: N(2)-acetyl-L-ornithine from L-glutamate
Step 1 of 4: amino-acid N-acetyltransferase (EC 2.3.1.1); glutamate N-acetyltransferase (EC 2.3.1.35). Genes: argJ (Pcatena_02340, A0A3G9JW19)
  L-glutamate + acetyl-CoA = N-acetyl-L-glutamate + CoA + H(+) [RHEA:24292]
  N(2)-acetyl-L-ornithine + L-glutamate = N-acetyl-L-glutamate + L-ornithine [RHEA:15349]
Step 2 of 4: acetylglutamate kinase (EC 2.7.2.8). Genes: argB (Pcatena_02350, A0A3G9JW40)
  N-acetyl-L-glutamate + ATP = N-acetyl-L-glutamyl 5-phosphate + ADP [RHEA:14629]
Step 3 of 4: N-acetyl-gamma-glutamyl-phosphate reductase (EC 1.2.1.38). Genes: argC (Pcatena_02330, A0A3G9K0H5)
  N-acetyl-L-glutamate 5-semialdehyde + phosphate + NADP(+) = N-acetyl-L-glutamyl 5-phosphate + NADPH + H(+) [RHEA:21588]

Sub-pathway: carbamoyl phosphate from bicarbonate
Step 1 of 1: carbamoyl-phosphate synthase (glutamine-hydrolyzing) (EC 6.3.5.5). Genes: carA (Pcatena_05610, A0A3G9K720)
  hydrogencarbonate + L-glutamine + 2 ATP + H2O = carbamoyl phosphate + L-glutamate + 2 ADP + phosphate + 2 H(+) [RHEA:18633]
  L-glutamine + H2O = L-glutamate + NH4(+) [RHEA:15889]
Step 1 of 1: carbamoyl-phosphate synthase (glutamine-hydrolyzing) (EC 6.3.5.5); carbamoyl-phosphate synthase (ammonia) (EC 6.3.4.16). Genes: carB (Pcatena_05620, A0A3G9KAH5)
  hydrogencarbonate + L-glutamine + 2 ATP + H2O = carbamoyl phosphate + L-glutamate + 2 ADP + phosphate + 2 H(+) [RHEA:18633]
  hydrogencarbonate + NH4(+) + 2 ATP = carbamoyl phosphate + 2 ADP + phosphate + 2 H(+) [RHEA:18029]

Sub-pathway: L-arginine from L-ornithine and carbamoyl phosphate
Step 2 of 3: argininosuccinate synthase (EC 6.3.4.5). Genes: argG (Pcatena_11960, A0A3G9K8P6)
  L-citrulline + L-aspartate + ATP = 2-(N(omega)-L-arginino)succinate + AMP + diphosphate + H(+) [RHEA:10932]
Step 3 of 3: argininosuccinate lyase (EC 4.3.2.1). Genes: argH (Pcatena_03250, A0A3G9JWD7)
  2-(N(omega)-L-arginino)succinate = fumarate + L-arginine [RHEA:24020]

Not placed at a step:
Other members. Genes: ahrC (Pcatena_11970, A0A3G9KA93)

Pathway: L-arginine biosynthesis (amino-acid biosynthesis) in Parolsenella catena.
